# TOMM70
Organism: Homo sapiens

Predicted complexes listed under this subunit:
- TOMM70, DCAF4L1 [hu.MAP3]
- TOMM70, FDPS, C6orf136 [hu.MAP3]